Organism: Mycolicibacterium phlei DSM 43239 = CCUG 21000. Proteins placed by automatic annotation (unreviewed entries).

Sub-pathway: AMP from IMP
Step 1 of 2: adenylosuccinate synthase (EC 6.3.4.4). Genes: purA (MPHL21000_01345, A0A5N5VGU3)
  IMP + L-aspartate + GTP = N(6)-(1,2-dicarboxyethyl)-AMP + GDP + phosphate + 2 H(+) [RHEA:15753]

Pathway: AMP biosynthesis via de novo pathway (purine metabolism) in Mycolicibacterium phlei DSM 43239 = CCUG 21000.
